Dimethylallyl diphosphate biosynthesis in Deinococcus radiophilus

Class: Isoprenoid biosynthesis. Proteins placed by automatic annotation (unreviewed entries).

Sub-pathway: dimethylallyl diphosphate from (2E)-4-hydroxy-3-methylbutenyl diphosphate
Step 1 of 1: 4-hydroxy-3-methylbut-2-enyl diphosphate reductase (EC 1.17.7.4). Genes: ispH (EJ104_03185, A0A431W1N9)
  isopentenyl diphosphate + 2 oxidized [2Fe-2S]-[ferredoxin] + H2O = (2E)-4-hydroxy-3-methylbut-2-enyl diphosphate + 2 reduced [2Fe-2S]-[ferredoxin] + 2 H(+) [RHEA:24488]
  dimethylallyl diphosphate + 2 oxidized [2Fe-2S]-[ferredoxin] + H2O = (2E)-4-hydroxy-3-methylbut-2-enyl diphosphate + 2 reduced [2Fe-2S]-[ferredoxin] + 2 H(+) [RHEA:24825]
